L-tryptophan biosynthesis in Ulvibacter litoralis

Class: Amino-acid biosynthesis. Proteins placed by automatic annotation (unreviewed entries).

Sub-pathway: L-tryptophan from chorismate
Step 2 of 5: anthranilate phosphoribosyltransferase (EC 2.4.2.18). Genes: trpD (SAMN05421855_10822, A0A1G7J1I9)
  N-(5-phospho-beta-D-ribosyl)anthranilate + diphosphate = 5-phospho-alpha-D-ribose 1-diphosphate + anthranilate [RHEA:11768]
Step 3 of 5: phosphoribosylanthranilate isomerase (EC 5.3.1.24). Genes: trpF (SAMN05421855_10820, A0A1G7J0M0)
  N-(5-phospho-beta-D-ribosyl)anthranilate = 1-(2-carboxyphenylamino)-1-deoxy-D-ribulose 5-phosphate [RHEA:21540]
Step 4 of 5: indole-3-glycerol-phosphate synthase (EC 4.1.1.48). Genes: trpC (SAMN05421855_10821, A0A1G7J0E8)
  1-(2-carboxyphenylamino)-1-deoxy-D-ribulose 5-phosphate + H(+) = (1S,2R)-1-C-(indol-3-yl)glycerol 3-phosphate + CO2 + H2O [RHEA:23476]
Step 5 of 5: tryptophan synthase (EC 4.2.1.20). Genes: trpB (SAMN05421855_10819, A0A1G7J0C5), trpA (SAMN05421855_10818, A0A1G7J0H8)
  (1S,2R)-1-C-(indol-3-yl)glycerol 3-phosphate + L-serine = D-glyceraldehyde 3-phosphate + L-tryptophan + H2O [RHEA:10532]
